S phase

Organism: Arachis duranensis
Source: Plant Reactome R-ADU-9675781; GO: mitotic S phase (GO:0000084)

Inferred computationally, by protein orthology, from the curated rice pathway; names of forms and residue numbers follow that pathway's proteins.

Part of: Mitosis
Child pathways:
- Synthesis of DNA

Members (sub-pathways included) (33): Aradu.17F9I, Aradu.26IB4, Aradu.31IVL, Aradu.5VS0D, Aradu.704ZQ, Aradu.83RRW, Aradu.8XK1K, Aradu.9T5I3, Aradu.AU9VU, Aradu.BN5YM, Aradu.BSF4U, Aradu.BWX16, Aradu.C00W8, Aradu.CB4W7, Aradu.E7MSQ, Aradu.EZW7V, Aradu.LD4PA, Aradu.PU0PL, Aradu.R3QHB, Aradu.R4MYV, Aradu.SI4IF, Aradu.SLF87, Aradu.T9PJ2, Aradu.T9UN0, Aradu.U14K2, Aradu.V3PH3, Aradu.W46GZ, Aradu.WM9ZG, Aradu.WVC4I, Aradu.X40UJ, Aradu.X5WR6, Aradu.Y6XWN, Aradu.Z5EKS